Organism: Corchorus capsularis. Proteins placed by automatic annotation (unreviewed entries).

Member: deoxyhypusine monooxygenase (EC 1.14.99.29). Genes: CCACVL1_14380 (A0A1R3I751)
  [eIF5A protein]-deoxyhypusine + AH2 + O2 = [eIF5A protein]-hypusine + A + H2O [RHEA:14101]

Pathway: eIF5A hypusination (protein modification) in Corchorus capsularis.
